Heme biosynthesis in Lichenicola cladoniae PAMC 26569

Genome GCF_013201075.1 (Alphaproteobacteria); 10 of 14 orthologous groups present.

- GlnS, Glutamyl-tRNA synthetase (COG0008; EC 6.1.1.17): HN018_RS13520 (WP_171836724.1, 447 aa), HN018_RS17130 (WP_171832943.1, 472 aa)
- HemB, Delta-aminolevulinic acid dehydratase (porphobilinogen synthase) (COG0113; EC 4.2.1.24): HN018_RS11005 (WP_171835441.1, 331 aa)
- HemC, Porphobilinogen deaminase (COG0181; EC 2.5.1.61): HN018_RS12330 (WP_239479296.1, 340 aa)
- HemD, Uroporphyrinogen-III synthase (COG1587; EC 4.2.1.75): HN018_RS12325 (WP_171835671.1, 244 aa)
- HemE, Uroporphyrinogen-III decarboxylase (COG0407; EC 4.1.1.37): HN018_RS21360 (WP_171837057.1, 356 aa)
- HemF, Coproporphyrinogen III oxidase, oxygen-dependent (COG0408; EC 1.3.3.3): HN018_RS12205 (WP_171835650.1, 309 aa)
- HemN, Coproporphyrinogen III oxidase, SAM-dependent (COG0635; EC 1.3.98.3): HN018_RS20615 (WP_171837046.1, 391 aa)
- HemJ, Protoporphyrinogen oxidase HemJ (COG1981; EC 1.3.99.-): HN018_RS21355 (WP_171836921.1, 149 aa)
- HemH, Protoheme ferro-lyase (ferrochelatase) (COG0276; EC 4.99.1.1): HN018_RS01355 (WP_171832841.1, 349 aa)
- CysG2, Siroheme synthase (precorrin-2 oxidase/ferrochelatase domain) (COG1648; EC 1.3.1.76): HN018_RS19695 (WP_171833642.1, 304 aa)
Not found in this genome: HemA (COG0373), HemL (COG0001), FldA (COG0716), HemY (COG1232)
